Pathway: Glutathione metabolism - Bacillus megaterium NBRC 15308 = ATCC 14581
KEGG pathway bmeg00480
Organism: Bacillus megaterium NBRC 15308 = ATCC 14581 (Prokaryotes > Bacteria > Bacilli > Priestia)
Derived from the reference map by orthology, which does not show that the pathway is active here.
Class: Metabolism > Metabolism of other amino acids

[Reactions]
- 5-Oxoproline => L-Glutamate. ATP + 5-Oxoproline + 2 H2O <=> ADP + Orthophosphate + L-Glutamate (R00251, EC 3.5.2.9). Catalysed by 5-oxoprolinase (ATP-hydrolysing) subunit A: BG04_3253, BG04_4872.
- Glutathione => Glutathione disulfide. Hydrogen peroxide + 2 Glutathione <=> Glutathione disulfide + 2 H2O (R00274, EC 1.11.1.9). Catalysed by glutathione peroxidase: BG04_4285.
- Glutathione => Cys-Gly + L-Glutamate. Glutathione + H2O <=> Cys-Gly + L-Glutamate (R00494, EC 3.4.19.13). Catalysed by gamma-glutamyltranspeptidase / glutathione hydrolase: ggt (BG04_230), capD (BG04_3292), capD (BG04_3294), ggt (BG04_3844), ggt (BG04_5535), ggt (BG04_817).
- Cys-Gly => Glycine + L-Cysteine. Cys-Gly + H2O <=> L-Cysteine + Glycine (R00899, EC 3.4.11.1, 3.4.13.-). Catalysed by leucyl aminopeptidase: BG04_1950; dipeptidase D: pepD (BG04_4710).
- Glutathione + L-Amino acid => (5-L-Glutamyl)-L-amino acid + Cys-Gly. Glutathione + L-Amino acid <=> Cys-Gly + (5-L-Glutamyl)-L-amino acid (R01262, EC 2.3.2.2). Catalysed by gamma-glutamyltranspeptidase / glutathione hydrolase: ggt, capD.
- R-S-Glutathione => R-S-Cysteinylglycine + L-Glutamate. R-S-Glutathione + H2O <=> R-S-Cysteinylglycine + L-Glutamate (R03916, EC 2.3.2.2). Catalysed by gamma-glutamyltranspeptidase / glutathione hydrolase: ggt, capD.
- R-S-Cysteinylglycine => S-Substituted L-cysteine + Glycine. R-S-Cysteinylglycine + H2O <=> S-Substituted L-cysteine + Glycine (R04951, EC 3.4.11.1, 3.4.13.-). Catalysed by leucyl aminopeptidase: BG04_1950; dipeptidase D: pepD.
- NADP+ => NADPH. Isocitrate + NADP+ <=> 2-Oxoglutarate + CO2 + NADPH + H+ (R00267, EC 1.1.1.42). Catalysed by isocitrate dehydrogenase: icd (BG04_1760).
- NADP+ => NADPH. 6-Phospho-D-gluconate + NADP+ <=> D-Ribulose 5-phosphate + CO2 + NADPH + H+ (R01528, EC 1.1.1.44). Catalysed by 6-phosphogluconate dehydrogenase: gnd (BG04_179), gnd (BG04_2205), gnd (BG04_3045), gnd (BG04_3630).
- NADP+ => NADPH. beta-D-Glucose 6-phosphate + NADP+ <=> D-Glucono-1,5-lactone 6-phosphate + NADPH + H+ (R02736, EC 1.1.1.363, 1.1.1.49). Catalysed by glucose-6-phosphate 1-dehydrogenase: zwf (BG04_181), zwf (BG04_2204), zwf (BG04_3828), zwf (BG04_4256), zwf (BG04_5590).
- Putrescine => Spermidine. S-Adenosylmethioninamine + Putrescine <=> 5'-Methylthioadenosine + Spermidine (R01920, EC 2.5.1.16). Catalysed by spermidine synthase: speE (BG04_2186), speE (BG04_3074), speD (BG04_5422).
- Cadaverine => Aminopropylcadaverine. S-Adenosylmethioninamine + Cadaverine <=> 5'-Methylthioadenosine + Aminopropylcadaverine (R08359, EC 2.5.1.16). Catalysed by spermidine synthase: speE, speD.
